1076744.3 (emmamglass/ProbioticsAndWomensHealth): Aminobenzoate degradation
Organism: Allofranklinella schreckenbergeri
12 reactions and 13 genes.
The model file names no subsystems; reactions are grouped by the subsystem or pathway that their identifiers have in BiGG, VMH, KEGG or MetaCyc, so a group may be only a fragment of its pathway.
Identifiers like aav:Aave_3175 are KEGG genes, often of other species, which seem to stand in for this genome's matching genes.

reaction | equation | compartment | EC | gene rule | PMID
Anthranilate:CoA ligase (AMP-forming) | ATP + CoA + Anthranilate → Anthranilyl-CoA + PPi + AMP + H+ | cytosol | 6.2.1.32 | aav:Aave_3175 | -
anthranilyl-CoA,NADH:oxygen oxidoreductase (de-aromatizing) | 2 NADPH + O2 + 2 H+ + Anthranilyl-CoA → 2-Amino-5-oxo-cyclohex-1-enecarboxy-CoA + H2O + 2 NADP | cytosol | 1.14.13.40 | cdn:BN940_15406 | -
anthranilyl-CoA,NADH:oxygen oxidoreductase (de-aromatizing) | 2 NADH + O2 + 2 H+ + Anthranilyl-CoA → 2-Amino-5-oxo-cyclohex-1-enecarboxy-CoA + H2O + 2 NAD | cytosol | 1.14.13.40 | cdn:BN940_15406 | -
Acylamide aminohydrolase | Benzamide + H2O → NH3 + Benzoate | cytosol | 3.5.1.4 | vei:Veis_0353 or lagg:B0E33_10030 | -
3-O-Methylgallate:oxygen 4,5-oxidoreductase (decyclizing) | 3-O-Methylgallate + O2 → H+ + Methanol + 2-Pyrone-4,6-dicarboxylate | cytosol | 1.13.11.8 | amon:H9L24_06080 or rpj:N234_29205 or azo:azo2538 | -
Gallate:Oxygen Oxidoreductase | O2 + Gallate → 4-Oxalomesaconate + 2 H+ | cytosol | 1.13.11.57 | amon:H9L24_06080 or rpj:N234_29205 or azo:azo2538 | -
vanillin:NAD oxidoreductase | Vanillin + H2O + NAD ⇌ NADH + 2 H+ + Vanillate | cytosol | 1.2.1.67 | pstg:E8M01_18255 | -
vanillate:oxygen oxidoreductase (demethylating) | Vanillate + NADH + O2 + H+ → Protocatechuate + H2O + NAD + Formaldehyde | cytosol | 1.14.13.82 | vbo:CKY39_25100 or ncb:C0V82_17860 | -
4-Nitrophenylphosphatase | 4-Nitrophenyl phosphate + H2O ⇌ PNP + Phosphate | cytosol | 3.1.3.1, 3.1.3.2, 3.1.3.41 | hbo:Hbor_33150 | -
(S)-2-Hydroxy-2-Phenylacetate:Acceptor 2-Oxidoreductase | (S)-Mandelate + FMN ⇌ FMNH2 + Benzoylformate | cytosol | 1.1.99.31 | bhm:D558_0941 | -
nitrosobenzene:NADP+ oxidoreductase | Nitrobenzol + NADPH + H+ ⇌ Nitrosobenzene + H2O + NADP | cytosol | 1.7.1.- | ag:AAK26512 | -
hydroxylaminobenzene:NADP+ oxidoreductase | NADPH + H+ + Nitrosobenzene ⇌ N-Hydroxyarylamine + NADP | cytosol | 1.7.1.- | ag:AAK26512 | -

Genes: aav:Aave_3175, vbo:CKY39_25100, ncb:C0V82_17860, vei:Veis_0353, lagg:B0E33_10030, amon:H9L24_06080, rpj:N234_29205, azo:azo2538, cdn:BN940_15406, pstg:E8M01_18255, hbo:Hbor_33150, bhm:D558_0941, ag:AAK26512